Adenylate cyclase activating pathway

Organism: Danio rerio
Source: Reactome R-DRE-170660; GO: adenylate cyclase-activating G protein-coupled receptor signaling pathway (GO:0007189)

Inferred computationally, by protein orthology, from the curated human pathway; names of forms and residue numbers follow that pathway's proteins.

Part of: G-protein mediated events

References, PMID: 14993377

Steps in order:

Step 1: Galpha-olf:GTP binds to adenylate cyclase and activates it
Reaction: G alpha-olf:GTP + Adenylate cyclase (Mg2+ cofactor) → G alpha-olf:GTP:Adenylate cyclase (active) complex
Compartment: plasma membrane
Catalysed by: Adenylate cyclase (Mg2+ cofactor), adenylate cyclase binding
Where:
  G alpha-olf:GTP = complex of GNAL, GTP
  Adenylate cyclase (Mg2+ cofactor) = complex of 2 Mg2+, Adenylate cyclase
  Adenylate cyclase = any of ADCY2 (adcy2b), E7FDV3, ADCY4 (adcy2b), ADCY6 (adcy6a), ADCY1 (adcy1b), ADCY5, ADCY8
  G alpha-olf:GTP:Adenylate cyclase (active) complex = complex of G alpha-olf:GTP, Adenylate cyclase (Mg2+ cofactor)
References, PMID: 8243272, 11832410
Next: step 2

Step 2: Adenylate cyclase converts ATP into cyclic AMP
Reaction: ATP → cAMP + PPi
Compartment: cytosol
Catalysed by: G alpha-olf:GTP:Adenylate cyclase (active) complex [plasma membrane], adenylate cyclase activity (active unit: Adenylate cyclase (Mg2+ cofactor)) (EC 4.6.1.1)
Where:
  cAMP = 3',5'-cyclic AMP(1-)
References, PMID: 8663304
Next: step 3
Leads on, in another pathway, to: PDE4A,C,D hydrolyse cAMP (in DARPP-32 events)

Step 3: Adenylaye cyclase increases the GTPase activity of G alpha-olf
Reaction: G alpha-olf:GTP:Adenylate cyclase (active) complex [plasma membrane] → Pi [cytosol] + G alpha-olf:GDP:Adenylate cyclase (active) complex [plasma membrane]
Catalysed by: G alpha-olf:GTP:Adenylate cyclase (active) complex [plasma membrane], GTPase activity (active unit: G alpha-olf:GTP) (EC 3.6.5.-)
Where:
  G alpha-olf:GDP:Adenylate cyclase (active) complex = complex of G alpha-olf:GDP complex, Adenylate cyclase (Mg2+ cofactor)
  G alpha-olf:GDP complex = complex of GDP, GNAL
References, PMID: 7937899
Next: step 4

Step 4: The G alpha-olf:GDP:Adenylate cyclase complex dissociates
Reaction: G alpha-olf:GDP:Adenylate cyclase (active) complex → G alpha-olf:GDP complex + Adenylate cyclase (Mg2+ cofactor)
Compartment: plasma membrane
References, PMID: 7937899

Members (7): E7FDV3, adcy1b, adcy2b, adcy5, adcy6a, adcy8, gnal